# Protein homeostasis > ubiquitin-proteasome system > ubiquitin-fold protein conjugation > SUMO conjugation (sumoylation)

Organism: Triticum turgidum
Source: MapMan bin assignment (PLAZA 5.0)

Protein homeostasis > ubiquitin-proteasome system > ubiquitin-fold protein conjugation > SUMO conjugation (sumoylation) > ubiquitin-fold protein (SUMO) (12):
TRITD3Av1G242830, TRITD3Bv1G206460, TRITD3Bv1G127710, TRITD3Av1G242650, TRITD3Bv1G234280, TRITD4Av1G234800, TRITD3Av1G141620, TRITD1Av1G202240, TRITD2Bv1G078930, TRITD2Av1G063610, TRITD1Bv1G193950, TRITD1Bv1G193900

Protein homeostasis > ubiquitin-proteasome system > ubiquitin-fold protein conjugation > SUMO conjugation (sumoylation) > SUMO activating E1 heterodimer (6):
TRITD3Bv1G029950, TRITD2Av1G067920, TRITD3Av1G025880, TRITD7Av1G189480, TRITD7Bv1G155020, TRITD2Bv1G075440

Protein homeostasis > ubiquitin-proteasome system > ubiquitin-fold protein conjugation > SUMO conjugation (sumoylation) > SUMO conjugation E2 enzyme (SCE1) (6):
10D10, TRITD1Av1G130430, TRITD1Bv1G125660, TRITD2Av1G233500, TRITD2Bv1G195540, TRITD5Av1G245520

Protein homeostasis > ubiquitin-proteasome system > ubiquitin-fold protein conjugation > SUMO conjugation (sumoylation) > SUMO E3 ligase activities (10):
TRITD1Bv1G024650, TRITD5Av1G115750, TRITD1Av1G021570, TRITD5Bv1G097120, TRITD3Bv1G283210, TRITD1Av1G211310, TRITD3Av1G287440, TRITD1Bv1G212990, TRITD4Av1G144380, TRITD4Bv1G059030

Protein homeostasis > ubiquitin-proteasome system > ubiquitin-fold protein conjugation > SUMO conjugation (sumoylation) > SUMO chain-forming-ligase E4 enzyme (PIAL) (2):
TRITD7Av1G037380, TRITD7Bv1G009450

Identifier: 19.2.2.2
Parent bin: Protein homeostasis > ubiquitin-proteasome system > ubiquitin-fold protein conjugation
Child terms with annotated genes: Protein homeostasis > ubiquitin-proteasome system > ubiquitin-fold protein conjugation > SUMO conjugation (sumoylation) > ubiquitin-fold protein (SUMO) (12); Protein homeostasis > ubiquitin-proteasome system > ubiquitin-fold protein conjugation > SUMO conjugation (sumoylation) > SUMO activating E1 heterodimer (6); Protein homeostasis > ubiquitin-proteasome system > ubiquitin-fold protein conjugation > SUMO conjugation (sumoylation) > SUMO conjugation E2 enzyme (SCE1) (6); Protein homeostasis > ubiquitin-proteasome system > ubiquitin-fold protein conjugation > SUMO conjugation (sumoylation) > SUMO E3 ligase activities (10); Protein homeostasis > ubiquitin-proteasome system > ubiquitin-fold protein conjugation > SUMO conjugation (sumoylation) > SUMO chain-forming-ligase E4 enzyme (PIAL) (2)
